# Fatty acid biosynthesis - Dolichospermum compactum
KEGG pathway dcm00061
Organism: Dolichospermum compactum (Prokaryotes > Bacteria > Cyanobacteriota > Dolichospermum)
The steps and any description are KEGG's general ones. This genome's genes are matched to them by orthology.
Only part of this genome's gene assignments is listed here.
Class: Metabolism > Lipid metabolism

## Fatty acid biosynthesis, elongation (module M00083, complete in this genome)
1) Acetyl-[acyl-carrier protein] + Malonyl-[acyl-carrier protein] => Acetoacetyl-[acp]. Acetyl-[acyl-carrier protein] + Malonyl-[acyl-carrier protein] <=> Acetoacetyl-[acp] + CO2 + Acyl-carrier protein (R04355, EC 2.3.1.179). Catalysed by 3-oxoacyl-[acyl-carrier-protein] synthase II: NIES806_29320, NIES806_42430.
2) Acetoacetyl-[acp] <=> (3R)-3-Hydroxybutanoyl-[acyl-carrier protein]. (3R)-3-Hydroxybutanoyl-[acyl-carrier protein] + NADP+ <=> Acetoacetyl-[acp] + NADPH + H+ (R04533, EC 1.1.1.100). Catalysed by 3-oxoacyl-[acyl-carrier protein] reductase: NIES806_02880, NIES806_21370.
3) (3R)-3-Hydroxybutanoyl-[acyl-carrier protein] <=> But-2-enoyl-[acyl-carrier protein]. (3R)-3-Hydroxybutanoyl-[acyl-carrier protein] <=> But-2-enoyl-[acyl-carrier protein] + H2O (R04428, EC 4.2.1.59). Catalysed by 3-hydroxyacyl-[acyl-carrier-protein] dehydratase: NIES806_13750.
4) But-2-enoyl-[acyl-carrier protein] <=> Butyryl-[acp]. Butyryl-[acp] + NAD+ <=> But-2-enoyl-[acyl-carrier protein] + NADH + H+ (R04429, EC 1.3.1.9). Catalysed by enoyl-[acyl-carrier protein] reductase I: NIES806_34450. Alternatively: Butyryl-[acp] + NADP+ <=> But-2-enoyl-[acyl-carrier protein] + NADPH + H+ (R04430, EC 1.3.1.10). Catalysed by enoyl-[acyl-carrier protein] reductase I: NIES806_34450.
5) Butyryl-[acp] + Malonyl-[acyl-carrier protein] => 3-Oxohexanoyl-[acp]. Butyryl-[acp] + Malonyl-[acyl-carrier protein] <=> 3-Oxohexanoyl-[acp] + CO2 + Acyl-carrier protein (R04952, EC 2.3.1.179). Catalysed by 3-oxoacyl-[acyl-carrier-protein] synthase II: NIES806_29320, NIES806_42430.
6) 3-Oxohexanoyl-[acp] <=> (3R)-3-Hydroxyhexanoyl-[acyl-carrier protein]. (3R)-3-Hydroxyhexanoyl-[acyl-carrier protein] + NADP+ <=> 3-Oxohexanoyl-[acp] + NADPH + H+ (R04953, EC 1.1.1.100). Catalysed by 3-oxoacyl-[acyl-carrier protein] reductase: NIES806_02880, NIES806_21370.
7) (3R)-3-Hydroxyhexanoyl-[acyl-carrier protein] <=> trans-Hex-2-enoyl-[acp]. (3R)-3-Hydroxyhexanoyl-[acyl-carrier protein] <=> trans-Hex-2-enoyl-[acp] + H2O (R04954, EC 4.2.1.59). Catalysed by 3-hydroxyacyl-[acyl-carrier-protein] dehydratase: NIES806_13750.
8) trans-Hex-2-enoyl-[acp] <=> Hexanoyl-[acp]. Hexanoyl-[acp] + NAD+ <=> trans-Hex-2-enoyl-[acp] + NADH + H+ (R04955, EC 1.3.1.9). Catalysed by enoyl-[acyl-carrier protein] reductase I: NIES806_34450. Alternatively: Hexanoyl-[acp] + NADP+ <=> trans-Hex-2-enoyl-[acp] + NADPH + H+ (R04956, EC 1.3.1.10). Catalysed by enoyl-[acyl-carrier protein] reductase I: NIES806_34450.
9) Hexanoyl-[acp] + Malonyl-[acyl-carrier protein] => 3-Oxooctanoyl-[acp]. Hexanoyl-[acp] + Malonyl-[acyl-carrier protein] <=> 3-Oxooctanoyl-[acp] + CO2 + Acyl-carrier protein (R04957, EC 2.3.1.179). Catalysed by 3-oxoacyl-[acyl-carrier-protein] synthase II: NIES806_29320, NIES806_42430.
10) 3-Oxooctanoyl-[acp] <=> (3R)-3-Hydroxyoctanoyl-[acyl-carrier protein]. (3R)-3-Hydroxyoctanoyl-[acyl-carrier protein] + NADP+ <=> 3-Oxooctanoyl-[acp] + NADPH + H+ (R04536, EC 1.1.1.100). Catalysed by 3-oxoacyl-[acyl-carrier protein] reductase: NIES806_02880, NIES806_21370.
11) (3R)-3-Hydroxyoctanoyl-[acyl-carrier protein] <=> trans-Oct-2-enoyl-[acp]. (3R)-3-Hydroxyoctanoyl-[acyl-carrier protein] <=> trans-Oct-2-enoyl-[acp] + H2O (R04537, EC 4.2.1.59). Catalysed by 3-hydroxyacyl-[acyl-carrier-protein] dehydratase: NIES806_13750.
12) trans-Oct-2-enoyl-[acp] <=> Octanoyl-[acp]. Octanoyl-[acp] + NAD+ <=> trans-Oct-2-enoyl-[acp] + NADH + H+ (R04958, EC 1.3.1.9). Catalysed by enoyl-[acyl-carrier protein] reductase I: NIES806_34450. Alternatively: Octanoyl-[acp] + NADP+ <=> trans-Oct-2-enoyl-[acp] + NADPH + H+ (R04959, EC 1.3.1.10). Catalysed by enoyl-[acyl-carrier protein] reductase I: NIES806_34450.
13) Octanoyl-[acp] + Malonyl-[acyl-carrier protein] => 3-Oxodecanoyl-[acp]. Octanoyl-[acp] + Malonyl-[acyl-carrier protein] <=> 3-Oxodecanoyl-[acp] + CO2 + Acyl-carrier protein (R04960, EC 2.3.1.179). Catalysed by 3-oxoacyl-[acyl-carrier-protein] synthase II: NIES806_29320, NIES806_42430.
14) 3-Oxodecanoyl-[acp] <=> (3R)-3-Hydroxydecanoyl-[acyl-carrier protein]. (3R)-3-Hydroxydecanoyl-[acyl-carrier protein] + NADP+ <=> 3-Oxodecanoyl-[acp] + NADPH (R04534, EC 1.1.1.100). Catalysed by 3-oxoacyl-[acyl-carrier protein] reductase: NIES806_02880, NIES806_21370.
15) (3R)-3-Hydroxydecanoyl-[acyl-carrier protein] <=> trans-Dec-2-enoyl-[acp]. (3R)-3-Hydroxydecanoyl-[acyl-carrier protein] <=> trans-Dec-2-enoyl-[acp] + H2O (R04535, EC 4.2.1.59). Catalysed by 3-hydroxyacyl-[acyl-carrier-protein] dehydratase: NIES806_13750.
16) trans-Dec-2-enoyl-[acp] <=> Decanoyl-[acp]. Decanoyl-[acp] + NAD+ <=> trans-Dec-2-enoyl-[acp] + NADH + H+ (R04961, EC 1.3.1.9). Catalysed by enoyl-[acyl-carrier protein] reductase I: NIES806_34450. Alternatively: Decanoyl-[acp] + NADP+ <=> trans-Dec-2-enoyl-[acp] + NADPH + H+ (R04962, EC 1.3.1.10). Catalysed by enoyl-[acyl-carrier protein] reductase I: NIES806_34450.
17) Decanoyl-[acp] + Malonyl-[acyl-carrier protein] => 3-Oxododecanoyl-[acp]. Decanoyl-[acp] + Malonyl-[acyl-carrier protein] <=> 3-Oxododecanoyl-[acp] + CO2 + Acyl-carrier protein (R04963, EC 2.3.1.179). Catalysed by 3-oxoacyl-[acyl-carrier-protein] synthase II: NIES806_29320, NIES806_42430.
18) 3-Oxododecanoyl-[acp] <=> (3R)-3-Hydroxydodecanoyl-[acyl-carrier protein]. (3R)-3-Hydroxydodecanoyl-[acyl-carrier protein] + NADP+ <=> 3-Oxododecanoyl-[acp] + NADPH + H+ (R04964, EC 1.1.1.100). Catalysed by 3-oxoacyl-[acyl-carrier protein] reductase: NIES806_02880, NIES806_21370.
19) (3R)-3-Hydroxydodecanoyl-[acyl-carrier protein] <=> trans-Dodec-2-enoyl-[acp]. (3R)-3-Hydroxydodecanoyl-[acyl-carrier protein] <=> trans-Dodec-2-enoyl-[acp] + H2O (R04965, EC 4.2.1.59). Catalysed by 3-hydroxyacyl-[acyl-carrier-protein] dehydratase: NIES806_13750.
20) trans-Dodec-2-enoyl-[acp] <=> Dodecanoyl-[acyl-carrier protein]. Dodecanoyl-[acyl-carrier protein] + NAD+ <=> trans-Dodec-2-enoyl-[acp] + NADH + H+ (R04724, EC 1.3.1.9). Catalysed by enoyl-[acyl-carrier protein] reductase I: NIES806_34450. Alternatively: Dodecanoyl-[acyl-carrier protein] + NADP+ <=> trans-Dodec-2-enoyl-[acp] + NADPH + H+ (R04725, EC 1.3.1.10). Catalysed by enoyl-[acyl-carrier protein] reductase I: NIES806_34450.
21) Dodecanoyl-[acyl-carrier protein] + Malonyl-[acyl-carrier protein] => 3-Oxotetradecanoyl-[acp]. Dodecanoyl-[acyl-carrier protein] + Malonyl-[acyl-carrier protein] <=> 3-Oxotetradecanoyl-[acp] + CO2 + Acyl-carrier protein (R04726, EC 2.3.1.179). Catalysed by 3-oxoacyl-[acyl-carrier-protein] synthase II: NIES806_29320, NIES806_42430.
22) 3-Oxotetradecanoyl-[acp] <=> (3R)-3-Hydroxytetradecanoyl-[acyl-carrier protein]. (3R)-3-Hydroxytetradecanoyl-[acyl-carrier protein] + NADP+ <=> 3-Oxotetradecanoyl-[acp] + NADPH + H+ (R04566, EC 1.1.1.100). Catalysed by 3-oxoacyl-[acyl-carrier protein] reductase: NIES806_02880, NIES806_21370.
23) (3R)-3-Hydroxytetradecanoyl-[acyl-carrier protein] <=> trans-Tetradec-2-enoyl-[acp]. (3R)-3-Hydroxytetradecanoyl-[acyl-carrier protein] <=> trans-Tetradec-2-enoyl-[acp] + H2O (R04568, EC 4.2.1.59). Catalysed by 3-hydroxyacyl-[acyl-carrier-protein] dehydratase: NIES806_13750.
24) trans-Tetradec-2-enoyl-[acp] <=> Tetradecanoyl-[acp]. Tetradecanoyl-[acp] + NAD+ <=> trans-Tetradec-2-enoyl-[acp] + NADH + H+ (R04966, EC 1.3.1.9). Catalysed by enoyl-[acyl-carrier protein] reductase I: NIES806_34450. Alternatively: Tetradecanoyl-[acp] + NADP+ <=> trans-Tetradec-2-enoyl-[acp] + NADPH + H+ (R04967, EC 1.3.1.10). Catalysed by enoyl-[acyl-carrier protein] reductase I: NIES806_34450.
25) Tetradecanoyl-[acp] + Malonyl-[acyl-carrier protein] => 3-Oxohexadecanoyl-[acp]. Tetradecanoyl-[acp] + Malonyl-[acyl-carrier protein] <=> 3-Oxohexadecanoyl-[acp] + CO2 + Acyl-carrier protein (R04968, EC 2.3.1.179). Catalysed by 3-oxoacyl-[acyl-carrier-protein] synthase II: NIES806_29320, NIES806_42430.
26) 3-Oxohexadecanoyl-[acp] <=> (3R)-3-Hydroxypalmitoyl-[acyl-carrier protein]. (3R)-3-Hydroxypalmitoyl-[acyl-carrier protein] + NADP+ <=> 3-Oxohexadecanoyl-[acp] + NADPH + H+ (R04543, EC 1.1.1.100). Catalysed by 3-oxoacyl-[acyl-carrier protein] reductase: NIES806_02880, NIES806_21370.
27) (3R)-3-Hydroxypalmitoyl-[acyl-carrier protein] <=> trans-Hexadec-2-enoyl-[acp]. (3R)-3-Hydroxypalmitoyl-[acyl-carrier protein] <=> trans-Hexadec-2-enoyl-[acp] + H2O (R04544, EC 4.2.1.59). Catalysed by 3-hydroxyacyl-[acyl-carrier-protein] dehydratase: NIES806_13750.
28) trans-Hexadec-2-enoyl-[acp] <=> Hexadecanoyl-[acp]. Hexadecanoyl-[acp] + NAD+ <=> trans-Hexadec-2-enoyl-[acp] + NADH + H+ (R04969, EC 1.3.1.9). Catalysed by enoyl-[acyl-carrier protein] reductase I: NIES806_34450. Alternatively: Hexadecanoyl-[acp] + NADP+ <=> trans-Hexadec-2-enoyl-[acp] + NADPH + H+ (R04970, EC 1.3.1.10). Catalysed by enoyl-[acyl-carrier protein] reductase I: NIES806_34450.

## Fatty acid biosynthesis, initiation (module M00082, complete in this genome)
1) Acetyl-CoA <=> Malonyl-CoA. ATP + Acetyl-CoA + HCO3- <=> ADP + Orthophosphate + Malonyl-CoA (R00742, EC 6.4.1.2). Catalysed by acetyl-CoA carboxylase, biotin carboxylase subunit: accC (NIES806_37630); acetyl-CoA carboxylase carboxyl transferase subunit alpha: NIES806_40190; acetyl-CoA carboxylase carboxyl transferase subunit beta: NIES806_35980; acetyl-CoA carboxylase biotin carboxyl carrier protein: NIES806_13220.
2) Malonyl-CoA => Malonyl-[acyl-carrier protein]. Malonyl-CoA + Acyl-carrier protein <=> CoA + Malonyl-[acyl-carrier protein] (R01626, EC 2.3.1.39). Catalysed by [acyl-carrier-protein] S-malonyltransferase: NIES806_18360.
3) From the substrate of step 1: Acetyl-CoA => Acetyl-[acyl-carrier protein]. Reaction R01624.
4) Acetyl-[acyl-carrier protein] + Malonyl-[acyl-carrier protein] => Acetoacetyl-[acp]. Reaction R04355 (NIES806_29320, NIES806_42430), as in step 1 of module M00083.
* Alternative to steps 3-4: Acetyl-CoA + Malonyl-[acyl-carrier protein] => Acetoacetyl-[acp]. Acetyl-CoA + Malonyl-[acyl-carrier protein] <=> Acetoacetyl-[acp] + CoA + CO2 (R10707, EC 2.3.1.180). Catalysed by 3-oxoacyl-[acyl-carrier-protein] synthase III: NIES806_18350.

## Further reactions
* Hexadecanoic acid => Palmitoyl-CoA. ATP + Hexadecanoic acid + CoA <=> AMP + Palmitoyl-CoA + Diphosphate (R01280, EC 6.2.1.3). Catalysed by long-chain-fatty-acid---CoA ligase: NIES806_13930.
* Acyl-[acyl-carrier protein] + Malonyl-[acyl-carrier protein] => 3-Oxoacyl-[acyl-carrier protein]. Acyl-[acyl-carrier protein] + Malonyl-[acyl-carrier protein] <=> 3-Oxoacyl-[acyl-carrier protein] + CO2 + Acyl-carrier protein (R02768, EC 2.3.1.179). Catalysed by 3-oxoacyl-[acyl-carrier-protein] synthase II: NIES806_29320, NIES806_42430.
* 3-Oxoacyl-[acyl-carrier protein] <=> (3R)-3-Hydroxyacyl-[acyl-carrier protein]. (3R)-3-Hydroxyacyl-[acyl-carrier protein] + NADP+ <=> 3-Oxoacyl-[acyl-carrier protein] + NADPH + H+ (R02767, EC 1.1.1.100). Catalysed by 3-oxoacyl-[acyl-carrier protein] reductase: NIES806_02880, NIES806_21370.
* (3R)-3-Hydroxyacyl-[acyl-carrier protein] <=> trans-2,3-Dehydroacyl-[acyl-carrier protein]. (3R)-3-Hydroxyacyl-[acyl-carrier protein] <=> trans-2,3-Dehydroacyl-[acyl-carrier protein] + H2O (R10208, EC 4.2.1.59). Catalysed by 3-hydroxyacyl-[acyl-carrier-protein] dehydratase: NIES806_13750.
* trans-2,3-Dehydroacyl-[acyl-carrier protein] <=> Acyl-[acyl-carrier protein]. Acyl-[acyl-carrier protein] + NAD+ <=> trans-2,3-Dehydroacyl-[acyl-carrier protein] + NADH + H+ (R01403, EC 1.3.1.9). Catalysed by enoyl-[acyl-carrier protein] reductase I: NIES806_34450.
* trans-2,3-Dehydroacyl-[acyl-carrier protein] <=> Acyl-[acyl-carrier protein]. Acyl-[acyl-carrier protein] + NADP+ <=> trans-2,3-Dehydroacyl-[acyl-carrier protein] + NADPH + H+ (R01404, EC 1.3.1.10). Catalysed by enoyl-[acyl-carrier protein] reductase I: NIES806_34450.
* Hexadecanoyl-[acp] + Malonyl-[acyl-carrier protein] => 3-Oxostearoyl-[acp]. Hexadecanoyl-[acp] + Malonyl-[acyl-carrier protein] <=> 3-Oxostearoyl-[acp] + Acyl-carrier protein + CO2 (R07762, EC 2.3.1.179). Catalysed by 3-oxoacyl-[acyl-carrier-protein] synthase II: NIES806_29320, NIES806_42430.
* 3-Oxostearoyl-[acp] <=> (3R)-3-Hydroxyoctadecanoyl-[acyl-carrier protein]. 3-Oxostearoyl-[acp] + NADPH + H+ <=> (3R)-3-Hydroxyoctadecanoyl-[acyl-carrier protein] + NADP+ (R07763, EC 1.1.1.100). Catalysed by 3-oxoacyl-[acyl-carrier protein] reductase: NIES806_02880, NIES806_21370.
* (3R)-3-Hydroxyoctadecanoyl-[acyl-carrier protein] <=> (2E)-Octadecenoyl-[acp]. (3R)-3-Hydroxyoctadecanoyl-[acyl-carrier protein] <=> (2E)-Octadecenoyl-[acp] + H2O (R07764, EC 2.3.1.-, 4.2.1.-). Catalysed by 3-hydroxyacyl-[acyl-carrier-protein] dehydratase: NIES806_13750.
* (2E)-Octadecenoyl-[acp] <=> Octadecanoyl-[acyl-carrier protein]. (2E)-Octadecenoyl-[acp] + NADH + H+ <=> Octadecanoyl-[acyl-carrier protein] + NAD+ (R07765, EC 1.3.1.9). Catalysed by enoyl-[acyl-carrier protein] reductase I: NIES806_34450.
* Long-chain fatty acid => Long-chain acyl-CoA. ATP + Long-chain fatty acid + CoA <=> AMP + Diphosphate + Long-chain acyl-CoA (R00390, EC 6.2.1.3). Catalysed by long-chain-fatty-acid---CoA ligase: NIES806_13930.

## Modules complete in this genome
* beta-Oxidation, acyl-CoA synthesis (M00086)
* Fatty acid biosynthesis, initiation (M00082)
* Fatty acid biosynthesis, elongation (M00083)
